# Chromatin organisation > nucleosome remodeling > SWR1 chromatin remodeling complex > component ARP6

Organism: Setaria viridis
Source: MapMan bin assignment (PLAZA 5.0)

Genes assigned to this bin (1):
- LOC117859469 (actin-related protein 6)

Identifier: 12.4.4.4
Parent bin: Chromatin organisation > nucleosome remodeling > SWR1 chromatin remodeling complex
